Carbohydrate-active enzymes of one genome, by CAZy family (locus or protein name [GenBank protein]).
Glycoside Hydrolases (GH) in 18 proteins; GlycosylTransferases (GT) in 25 proteins; Carbohydrate Esterases (CE) in 2 proteins; Carbohydrate-Binding Modules (CBM) in 4 proteins

GH1
  QMO72_02130 [WJE86792.1]
  QMO72_02135 [WJE86793.1]
  QMO72_02655 [WJE86889.1]
GH2
  QMO72_02215 [WJE86809.1]
  QMO72_02300 (UidA) [WJE86824.1]
GH4
  QMO72_12630 [WJE86220.1]
GH13
  QMO72_07030 [WJE85174.1]
  QMO72_12180 (TreC) [WJE86133.1]
GH25
  QMO72_12580 [WJE86210.1]
GH32
  QMO72_13095 [WJE86308.1]
  QMO72_04435 [WJE87225.1]
GH43
  QMO72_07785 [WJE85320.1]
GH73
  QMO72_05395 [WJE87376.1]
  QMO72_03225 [WJE86998.1]
GH170
  QMO72_03175 [WJE86988.1]
GHnc
  QMO72_00650 [WJE86510.1]
  QMO72_04170 [WJE87178.1]
  QMO72_00640 [WJE86508.1]
GT1
  QMO72_00090 [WJE86408.1]
GT2
  QMO72_10780 [WJE85890.1]
  QMO72_01365 [WJE86644.1]
  QMO72_02035 [WJE86773.1]
  QMO72_08825 [WJE85522.1]
  QMO72_13620 [WJE87761.1]
  QMO72_11100 [WJE85954.1]
  QMO72_13630 [WJE87766.1]
  QMO72_13230 [WJE86334.1]
  QMO72_05120 [WJE87329.1]
GT4
  QMO72_07230 (BshA) [WJE85213.1]
  QMO72_02915 [WJE86939.1]
  QMO72_13220 [WJE86332.1]
  QMO72_01020 (GtfA) [WJE86576.1]
GT8
  QMO72_01025 (GtfB) [WJE86577.1]
GT26
  QMO72_11120 (TarA) [WJE85957.1]
GT28
  QMO72_09510 [WJE85650.1]
  QMO72_07405 [WJE85245.1]
GT51
  QMO72_07270 [WJE85221.1]
  QMO72_05890 [WJE87471.1]
  QMO72_04820 (SgtB) [WJE87301.1]
GT119
  QMO72_12645 [WJE86223.1]
  QMO72_04225 [WJE87189.1]
  QMO72_09060 [WJE85565.1]
GTnc
  QMO72_05130 [WJE87331.1]
CE9
  QMO72_10795 (NagA) [WJE85893.1]
CEnc
  QMO72_11620 [WJE86052.1]
CBM50
  QMO72_07130 [WJE85194.1]
CBM50+CBM50
  QMO72_10995 [WJE85933.1]
  QMO72_10530 [WJE85841.1]
CBM50+CBM50+CBM50
  QMO72_12235 [WJE86143.1]

The entry described above is Staphylococcus casei DSM 15096.